D-ribose degradation in Phycomyces blakesleeanus NRRL 1555(-)

Class: Carbohydrate metabolism. Proteins placed by automatic annotation (unreviewed entries).

Sub-pathway: D-ribose 5-phosphate from beta-D-ribopyranose
Step 2 of 2: ribokinase (EC 2.7.1.15). Genes: PHYBLDRAFT_169779 (A0A162TXT3)
  D-ribose + ATP = D-ribose 5-phosphate + ADP + H(+) [RHEA:13697]
